One subsystem of 2763657.3 (emmamglass/ProbioticsAndWomensHealth), a genome-scale metabolic model of Congzhengia minquanensis: 43 reactions.
The model file names no subsystems; reactions are grouped by the subsystem or pathway that their identifiers have in BiGG, VMH, KEGG or MetaCyc, so a group may be only a fragment of its pathway.

- Thyminose [extracellular] <-> Thyminose [cytosol]. Trans-Rxnavi-26433.Ce.Brachyexp.2-Deoxyribose_2-Deoxyribose, no gene assigned.
- Adenosine [extracellular] <-> Adenosine [cytosol]. adenosine transport via diffusion (extracellular to periplasm), no gene assigned.
- Folate [extracellular] <-> Folate [cytosol]. Folate Transport (Plasma Membrane), no gene assigned.
- Sulfite [extracellular] + 3 methymenaquinol 7 [extracellular] <-> 3 methylmenaquinone 7 [cytosol] + 3 H2O [cytosol] + H2S [cytosol]. Sulfite Reductase (methylmenaquinone), no gene assigned.
- Tetrathionate [extracellular] + methymenaquinol 7 [extracellular] <-> 2 H2S2O3 [cytosol] + methylmenaquinone 7 [cytosol]. Tetrathionate Reductase, no gene assigned.
- 2 Cl- [extracellular] + H+ [extracellular] <-> H+ [cytosol] + 2 Cl- [cytosol]. Chloride/Proton Antiport, no gene assigned.
- Pyridoxol [extracellular] <-> Pyridoxol [cytosol]. TRANS-RXN0-205.cp, no gene assigned.
- Mn2+ [extracellular] <-> Mn2+ [cytosol]. manganese transport in via permease (no H+), no gene assigned.
- BIOT [extracellular] <-> BIOT [cytosol]. TRANS-RXN0-240.cp, no gene assigned.
- 2 L-Methionine [extracellular] + 2 H+ [extracellular] <-> 2 L-Methionine [cytosol] + 2 H+ [cytosol]. Cotransport of L-methionine and H+, no gene assigned.
- H+ [extracellular] + Sulfite [extracellular] <-> H+ [cytosol] + Sulfite [cytosol]. sulfate transport exchange via proton symport, no gene assigned.
- D-mannose-6-phosphate [extracellular] + H+ [extracellular] <-> H+ [cytosol] + D-mannose-6-phosphate [cytosol]. MAN6P transport in/out via proton symport, no gene assigned.
- 2 Phosphate [extracellular] + D-mannose-6-phosphate [extracellular] <-> 2 Phosphate [cytosol] + D-mannose-6-phosphate [cytosol]. Mannose-6-phosphate transport via phosphate antiport (periplasm), no gene assigned.
- 2 NADPH [cytosol] + O2 [cytosol] + 14 H+ [cytosol] -> 2 H2O [extracellular] + 2 NADP [cytosol] + 12 H+ [extracellular]. Light_rxn_1, no gene assigned.
- L-Valine [extracellular] <-> L-Valine [cytosol]. Trans-Rxnbwi-115362.Ce.Maizeexp.Val_Val, no gene assigned.
- Nicotinamide [extracellular] <-> Nicotinamide [cytosol]. Nicotinamide Transport, no gene assigned.
- 3 Phosphate [extracellular] + 3 ADP [cytosol] + 14 H+ [extracellular] <-> 3 H2O [cytosol] + 3 ATP [cytosol] + 11 H+ [cytosol]. Light_rxn_2, no gene assigned.
- Ca2+ [extracellular] <-> Ca2+ [cytosol]. calcium (Ca+2) transport via diffusion (extracellular to periplasm), no gene assigned.
- Mg [extracellular] <-> Mg [cytosol]. magnesium transport in/out via permease (no H+) (EC 1.A.35.-.-), no gene assigned.
- Co2+ [extracellular] + H2O [extracellular] + ATP [cytosol] <-> ADP [cytosol] + Phosphate [cytosol] + H+ [cytosol] + Co2+ [cytosol]. Rxnbwi-115367.Ce, no gene assigned.
- 2 L-Leucine [extracellular] + 2 H+ [extracellular] <-> 2 H+ [cytosol] + 2 L-Leucine [cytosol]. Cotransport of L-leucine and H+, no gene assigned.
- 2 L-Histidine [extracellular] + 2 H+ [extracellular] <-> 2 H+ [cytosol] + 2 L-Histidine [cytosol]. Cotransport of L-histidine and H+, no gene assigned.
- 2 L-Alanine [extracellular] + 2 H+ [extracellular] <-> 2 L-Alanine [cytosol] + 2 H+ [cytosol]. Cotransport of L-alanine and H+, no gene assigned.
- L-Glutamate [extracellular] + L-Proline [extracellular] <-> L-Glutamate [cytosol] + L-Proline [cytosol]. -, no gene assigned.
- L-Glutamate [extracellular] + L-Aspartate [extracellular] <-> L-Glutamate [cytosol] + L-Aspartate [cytosol]. aspartate-glutamate peroxisomal shuttle, no gene assigned.
- L-Tyrosine [extracellular] <-> L-Tyrosine [cytosol]. L-tyrosine transport via diffusion (extracellular to periplasm), no gene assigned.
- L-Tryptophan [extracellular] <-> L-Tryptophan [cytosol]. tryptophan uptake, no gene assigned.
- Deoxycytidine [extracellular] <-> Deoxycytidine [cytosol]. Trans-Rxnavi-26458.Ce.Brachyexp.Deoxycytidine_Deoxycytidine, no gene assigned.
- Oxaloacetate [extracellular] + H+ [extracellular] + Citrate [extracellular] <-> Oxaloacetate [cytosol] + H+ [cytosol] + Citrate [cytosol]. JM_Cre_733, no gene assigned.
- Thiamin [extracellular] <-> Thiamin [cytosol]. Thiamine transport via diffusion (extracellular to periplasm), no gene assigned.
- Riboflavin [extracellular] <-> Riboflavin [cytosol]. Riboflavin permease, no gene assigned.
- H2O [extracellular] + ATP [cytosol] + L-Asparagine [extracellular] -> ADP [cytosol] + Phosphate [cytosol] + H+ [cytosol] + L-Asparagine [cytosol]. L-asparagine transport via ABC system (periplasm) (EC 3.6.3.21), no gene assigned.
- Citrulline [extracellular] <-> Citrulline [cytosol]. TRANS-RXN-227.cm, no gene assigned.
- Oxaloacetate [extracellular] + H+ [extracellular] + 2 Na+ [extracellular] <-> CO2 [cytosol] + Pyruvate [cytosol] + 2 Na+ [cytosol]. Oxaloacetate Decarboxylase (na pump), no gene assigned.
- 2 L-Phenylalanine [extracellular] + 2 H+ [extracellular] <-> 2 L-Phenylalanine [cytosol] + 2 H+ [cytosol]. Cotransport of L-phenylalanine and H+, no gene assigned.
- 2 L-Serine [extracellular] + 2 H+ [extracellular] <-> 2 L-Serine [cytosol] + 2 H+ [cytosol]. Cotransport of L-serine and H+, no gene assigned.
- 2 H+ [extracellular] + 2 L-Cysteine [extracellular] <-> 2 H+ [cytosol] + 2 L-Cysteine [cytosol]. Cotransport of L-cysteine and H+, no gene assigned.
- H+ [extracellular] + L-Threonine [extracellular] <-> H+ [cytosol] + L-Threonine [cytosol]. Trans-Rxnbwi-115637.Ce.Maizeexp.Thr_Thr, no gene assigned.
- H+ [extracellular] + L-Isoleucine [extracellular] <-> H+ [cytosol] + L-Isoleucine [cytosol]. Trans-Rxnbwi-115637.Ce.Maizeexp.Ile_Ile, no gene assigned.
- 2 Glycine [extracellular] + 2 H+ [extracellular] <-> 2 Glycine [cytosol] + 2 H+ [cytosol]. Cotransport of L-glycine and H+, no gene assigned.
- L-Arginine [extracellular] + L-Glutamine [extracellular] <-> L-Arginine [cytosol] + L-Glutamine [cytosol]. sodium independent glutamine/arginine exchange, no gene assigned.
- L-Lysine [extracellular] <-> L-Lysine [cytosol]. L-lysine transport via diffusion (extracellular to periplasm), no gene assigned.
- D-Glucose [extracellular] + Phosphoenolpyruvate [cytosol] -> Pyruvate [cytosol] + D-glucose-6-phosphate [cytosol]. D-Glucose Transport Via Pep:Pyr Pts, no gene assigned.

Subsystem: Transport